Heme O biosynthesis in Galbitalea soli

Class: Porphyrin-containing compound metabolism. Proteins placed by automatic annotation (unreviewed entries).

Sub-pathway: heme O from protoheme
Step 1 of 1: heme o synthase (EC 2.5.1.141). Genes: ctaB (G3T37_02145, A0A7C9TNT2)
  heme b + (2E,6E)-farnesyl diphosphate + H2O = Fe(II)-heme o + diphosphate [RHEA:28070]
